EMBL GEMs Auricoccus indicus S31: Threonine and Lysine Metabolism
Organism: Auricoccus indicus S31
6 reactions and 2 genes.
The model file names no subsystems; reactions are grouped by the subsystem or pathway that their identifiers have in BiGG, VMH, KEGG or MetaCyc, so a group may be only a fragment of its pathway.

reaction | equation | compartment | EC | gene rule | PMID
ASAD: Aspartate-semialdehyde dehydrogenase | L-Aspartate 4-semialdehyde + NADP+ + Phosphate <=> 4-Phospho-L-aspartate + H+ + NADPH | cytosol | 1.2.1.11 | - | -
ASPK: Aspartate kinase | L-Aspartate + ATP <=> 4-Phospho-L-aspartate + ADP | cytosol | 2.7.2.4 | - | -
LYSDC: Lysine decarboxylase | H+ + L-Lysine => 1,5-Diaminopentane + CO2 | cytosol | 4.1.1.18 | WP_077141031.1 | -
SDPDS: Succinyl-diaminopimelate desuccinylase | H2O + N-Succinyl-LL-2,6-diaminoheptanedioate => LL-2,6-Diaminoheptanedioate + Succinate | cytosol | 3.5.1.18 | WP_077140591.1 | -
SDPTA: Succinyldiaminopimelate transaminase | 2-Oxoglutarate + N-Succinyl-LL-2,6-diaminoheptanedioate <=> L-Glutamate + N-Succinyl-2-L-amino-6-oxoheptanedioate | cytosol | 2.6.1.17 | - | -
THDPS: Tetrahydrodipicolinate succinylase | H2O + Succinyl-CoA + 2,3,4,5-Tetrahydrodipicolinate => CoA + N-Succinyl-2-L-amino-6-oxoheptanedioate | cytosol | 2.3.1.117 | - | -